Organism: Nonomuraea maritima. Proteins placed by automatic annotation (unreviewed entries).

Sub-pathway: heme O from protoheme
Step 1 of 1: heme o synthase (EC 2.5.1.141). Genes: ctaB (SAMN05421874_10854, A0A1G9CCW4)
  heme b + (2E,6E)-farnesyl diphosphate + H2O = Fe(II)-heme o + diphosphate [RHEA:28070]

Pathway: heme O biosynthesis (porphyrin-containing compound metabolism) in Nonomuraea maritima.
